MapMan bin: Protein homeostasis > protein quality control > plastidial Hsp70 chaperone system > chaperone (cpHsc70)
Species: Amborella trichopoda
Database: MapMan bin assignment (PLAZA 5.0)
Identifier: 19.1.4.1
Parent bin: Protein homeostasis > protein quality control > plastidial Hsp70 chaperone system

Genes assigned to this bin (1):
- ATR1136G158
